Fructose and mannose metabolism - Pseudomonas tremae
KEGG pathway ptre00051
Organism: Pseudomonas tremae (Prokaryotes > Bacteria > other Gammaproteobacteria > Pseudomonas)
Genes are placed on KEGG's reference pathway by orthology. The organism may not use every step.
Only part of this genome's gene assignments is listed here.
Class: Metabolism > Carbohydrate metabolism

GDP-Man biosynthesis, Fru-6P => GDP-Man (module M01000, complete in this genome)
1) D-Fructose 6-phosphate <=> D-Mannose 6-phosphate. D-Mannose 6-phosphate <=> D-Fructose 6-phosphate (R00772, EC 5.3.1.8). Catalysed by mannose-1-phosphate guanylyltransferase / mannose-6-phosphate isomerase: I9H09_05035, I9H09_10205.
2) D-Mannose 6-phosphate <=> D-Mannose 1-phosphate (R01818, EC 5.4.2.8). Catalysed by phosphomannomutase / phosphoglucomutase: I9H09_00145.
3) D-Mannose 1-phosphate => GDP-mannose. GTP + D-Mannose 1-phosphate <=> Diphosphate + GDP-mannose (R00885, EC 2.7.7.13). Catalysed by mannose-1-phosphate guanylyltransferase / mannose-6-phosphate isomerase: I9H09_05035, I9H09_10205.

GDP-D-Rha biosynthesis, GDP-Man => GDP-D-Rha (module M01018, complete in this genome)
1) GDP-mannose => GDP-4-dehydro-6-deoxy-D-mannose. GDP-mannose <=> GDP-4-dehydro-6-deoxy-D-mannose + H2O (R00888, EC 4.2.1.47). Catalysed by GDPmannose 4,6-dehydratase: gmd (I9H09_04230).
2) GDP-4-dehydro-6-deoxy-D-mannose <=> GDP-6-deoxy-D-mannose. GDP-6-deoxy-D-mannose + NAD+ <=> GDP-4-dehydro-6-deoxy-D-mannose + NADH + H+ (R03397, EC 1.1.1.281). Catalysed by GDP-4-dehydro-6-deoxy-D-mannose reductase: I9H09_04235. Alternatively: GDP-6-deoxy-D-mannose + NADP+ <=> GDP-4-dehydro-6-deoxy-D-mannose + NADPH + H+ (R03399, EC 1.1.1.281). Catalysed by GDP-4-dehydro-6-deoxy-D-mannose reductase: I9H09_04235.

Further reactions
  D-Fructose => D-Fructose 6-phosphate. ATP + D-Fructose <=> ADP + D-Fructose 6-phosphate (R00760, EC 2.7.1.4). Catalysed by fructokinase: I9H09_13420.
  D-Fructose 1,6-bisphosphate => D-Fructose 6-phosphate. D-Fructose 1,6-bisphosphate + H2O <=> D-Fructose 6-phosphate + Orthophosphate (R00762, EC 3.1.3.11). Catalysed by fructose-1,6-bisphosphatase I: I9H09_22430.
  D-Fructose 1,6-bisphosphate <=> D-Glyceraldehyde 3-phosphate. D-Fructose 1,6-bisphosphate <=> Glycerone phosphate + D-Glyceraldehyde 3-phosphate (R01068, EC 4.1.2.13). Catalysed by fructose-bisphosphate aldolase, class II: fba (I9H09_23390).
  D-Fructose 1-phosphate <=> Glycerone phosphate + D-Glyceraldehyde (R02568, EC 4.1.2.13). Catalysed by fructose-bisphosphate aldolase, class II: fba.
  D-Fructose 1-phosphate => D-Fructose 1,6-bisphosphate. ATP + D-Fructose 1-phosphate <=> ADP + D-Fructose 1,6-bisphosphate (R13203, EC 2.7.1.56). Catalysed by 1-phosphofructokinase: pfkB (I9H09_03005).
  D-Fructose => D-Fructose 1-phosphate. Protein N(pi)-phospho-L-histidine + D-Fructose <=> Protein histidine + D-Fructose 1-phosphate (R03232, EC 2.7.1.202). Catalysed by fructose PTS system EIIBC or EIIC component: I9H09_03010.
  GDP-mannose => GDP-D-mannuronate. GDP-mannose + H2O + 2 NAD+ <=> GDP-D-mannuronate + 2 NADH + 2 H+ (R00880, EC 1.1.1.132). Catalysed by GDP-mannose 6-dehydrogenase: I9H09_05090.
  GDP-D-mannuronate => (beta-D-Mannuronate)n. GDP-D-mannuronate + (beta-D-Mannuronate)n <=> (beta-D-Mannuronate)n + GDP (R08692, EC 2.4.1.33). Catalysed by mannuronan synthase: alg8 (I9H09_05085); mannuronan synthase: I9H09_05080.
  (beta-D-Mannuronate)n <=> (Alginate)n (R08693, EC 5.1.3.37). Catalysed by mannuronan 5-epimerase: algG (I9H09_05065).
  D-Sorbitol <=> D-Fructose. D-Sorbitol + NAD+ <=> D-Fructose + NADH + H+ (R00875, EC 1.1.1.-). Catalysed by galactitol 2-dehydrogenase / sorbitol dehydrogenase: I9H09_23500.
  alpha-D-Glucose <=> D-Fructose (R00878, EC 5.3.1.5). Catalysed by xylose isomerase: xylA (I9H09_12115).
  D-Allose 6-phosphate <=> D-Allulose 6-phosphate (R09030, EC 5.3.1.6). Catalysed by ribose 5-phosphate isomerase B: rpiB (I9H09_12785).

Modules complete in this genome
  GDP-Man biosynthesis, Fru-6P => GDP-Man (M01000)
  GDP-D-Rha biosynthesis, GDP-Man => GDP-D-Rha (M01018)
